MapMan bin: Lipid metabolism > fatty acid biosynthesis > acetyl-CoA carboxylation > polymeric acetyl-CoA carboxylase complex > BC-BCCP-BADC subcomplex > biotin carboxylase subunit (BC)
Species: Chenopodium quinoa
Database: MapMan bin assignment (PLAZA 5.0)
Identifier: 5.1.3.2.3.1
Parent bin: Lipid metabolism > fatty acid biosynthesis > acetyl-CoA carboxylation > polymeric acetyl-CoA carboxylase complex > BC-BCCP-BADC subcomplex

Genes assigned to this bin (1):
- LOC110696754 (biotin carboxylase 2, chloroplastic)
